D-glycero-D-manno-heptose 7-phosphate biosynthesis in Ferrimonas sediminum

Class: Carbohydrate biosynthesis. Proteins placed by automatic annotation (unreviewed entries).

Sub-pathway: D-glycero-alpha-D-manno-heptose 7-phosphate and D-glycero-beta-D-manno-heptose 7-phosphate from sedoheptulose 7-phosphate
Step 1 of 1: D-sedoheptulose-7-phosphate isomerase (EC 5.3.1.28). Genes: gmhA (SAMN04488540_110100, A0A1G8V4T6)
  2 D-sedoheptulose 7-phosphate = D-glycero-alpha-D-manno-heptose 7-phosphate + D-glycero-beta-D-manno-heptose 7-phosphate [RHEA:27489]
